Cysteine Metabolism in Myroides injenensis M09 0166
Subsystem of EMBL GEMs Myroides injenensis M09 0166, a genome-scale metabolic model of Myroides injenensis M09 0166. It holds 12 reactions and 13 genes.
The model file names no subsystems; reactions are grouped by the subsystem or pathway that their identifiers have in BiGG, VMH, KEGG or MetaCyc, so a group may be only a fragment of its pathway.

- Cys-Gly + H2O -> L-Cysteine + Glycine in the cytosol. Alanyl aminopeptidase (cys-gly) (EC 3.4.13.18), encoded by WP_010250042.1 or WP_010254342.1 or WP_010254411.1.
- O-Acetyl-L-serine + Reduced thioredoxin + Thiosulfate <-> Acetate + L-Cysteine + H+ + Sulfite + Oxidized thioredoxin in the cytosol. Cysteine synthase  Thiosulfate (EC 2.5.1.47, 2.5.1.49, 4.2.99.8), encoded by WP_010256374.1.
- L-Cysteine + H2O -> Hydrogen sulfide + Ammonium + Pyruvate in the cytosol. Cysteine Desulfhydrase (EC 4.4.1.8), encoded by WP_010249958.1 or WP_010249963.1 or WP_010255905.1.
- O-Acetyl-L-serine + Hydrogen sulfide -> Acetate + L-Cysteine + H+ in the cytosol. Cysteine synthase (EC 2.5.1.65), encoded by WP_010249965.1 or WP_010256374.1.
- L-Cysteine -> L-Alanine + Sulfur in the cytosol. Cysteine desulfurase, encoded by WP_010254342.1.
- O-Acetyl-L-serine + Hydrogen sulfide -> Acetate + L-Cysteine in the cytosol. Cysteine synthase (EC 2.5.1.47, 2.5.1.65), encoded by WP_010256374.1.
- ATP + GTP + H2O + Sulfate -> Adenosine 5'-phosphosulfate + GDP + Phosphate + Diphosphate in the cytosol. Sulfate adenyltransferase (EC 2.7.7.4), encoded by WP_010250588.1.
- Adenosine 5'-phosphosulfate + ATP -> ADP + H+ + 3'-Phosphoadenylyl sulfate in the cytosol. Adenylyl-sulfate kinase (EC 2.7.1.25), encoded by WP_010252907.1.
- 3'-Phosphoadenylyl sulfate + Reduced thioredoxin -> 2 H+ + Adenosine 3',5'-bisphosphate + Sulfite + Oxidized thioredoxin in the cytosol. Phosphoadenylyl-sulfate reductase (thioredoxin) (EC 1.8.4.8), encoded by WP_010249982.1.
- H2O + Adenosine 3',5'-bisphosphate -> AMP + Phosphate in the cytosol. 3',5'-bisphosphate nucleotidase (EC 3.1.3.7), encoded by WP_010255618.1.
- Acetyl-CoA + L-Serine <-> O-Acetyl-L-serine + CoA in the cytosol. Serine O-acetyltransferase (EC 2.3.1.30), encoded by WP_010256377.1.
- O-Acetyl-L-serine + Thiosulfate -> Acetate + S-Sulfo-L-cysteine in the cytosol. O-acetyl-L-serine sulfhydrylase (EC 2.5.1.47), encoded by WP_010256374.1.